Anaplerotic Reactions in Nitrospiraceae bacterium
Subsystem of Nitrospiraceae bacterium isolate NOB02 (Dengtongchu/Genome-metabolic-model), a genome-scale metabolic model of Nitrospiraceae bacterium. It holds 3 reactions and 6 genes.
The model file names no subsystems; reactions are grouped by the subsystem or pathway that their identifiers have in BiGG, VMH, KEGG or MetaCyc, so a group may be only a fragment of its pathway.

reaction | equation | compartment | EC | gene rule | PMID
ME2: Malic enzyme (NADP) | L-Malate + Nicotinamide adenine dinucleotide phosphate => CO2 + Nicotinamide adenine dinucleotide phosphate - reduced + Pyruvate | cytosol | 1.1.1.40 | MEX5282347_1 | -
PPA: Inorganic diphosphatase | H2O + Diphosphate => H+ + 2 Phosphate | cytosol | 3.6.1.1 | MEX5279996_1 or MEX5280250_1 or MEX5280833_1 or MEX5282364_1 or MEX5282987_1 | -
PPA2: Inorganic triphosphatase | H2O + Inorganic triphosphate => H+ + Phosphate + Diphosphate | cytosol | 3.6.1.25 | MEX5279996_1 or MEX5282364_1 | -